# PH01000030G0050 targets

Organism: Phyllostachys heterocycla
Source: PlantRegMap
Method: promoter motif matches that lie in conserved elements or pass the FunTFBS conservation filter

Targets with a functional binding site (FunTFBS) (55):
PH01000254G0720, PH01004247G0080, PH01001827G0220, PH01000924G0590, PH01001461G0400, PH01000836G0590, PH01000281G1270, PH01000198G0670, PH01001444G0130, PH01000073G1270, PH01002792G0300, PH01000383G0390, PH01000024G0900, PH01000427G0800, PH01000289G0280, PH01000173G1060, PH01000680G0450, PH01002412G0260, PH01001003G0530, PH01002032G0070, PH01005493G0010, PH01000716G0610, PH01000551G0190, PH01000331G1100, PH01003232G0110,
PH01003100G0060, PH01000064G0890, PH01001724G0360, PH01000548G0610, PH01001283G0360, PH01004200G0090, PH01002445G0270, PH01000015G2120, PH01002488G0280, PH01000378G0440, PH01000012G2270, PH01004247G0090, PH01001209G0040, PH01002392G0200, PH01000549G0120, PH01003824G0130, PH01000324G1160, PH01001705G0320, PH01000933G0030, PH01000868G0480, PH01000497G0320, PH01003728G0110, PH01001090G0480, PH01003110G0010, PH01001571G0050,
PH01000123G1050, PH01000246G0230, PH01000817G0040, PH01000135G0110, PH01000080G0090

Targets with a motif in a conserved element (158):
PH01000001G0870, PH01000001G5130, PH01000012G1880, PH01000012G2620, PH01000014G2170, PH01000014G2500, PH01000017G0950, PH01000019G0480, PH01000026G0730, PH01000026G0900, PH01000028G0160, PH01000030G0050, PH01000039G0870, PH01000040G2000, PH01000053G1120, PH01000062G1700, PH01000064G1730, PH01000081G1240, PH01000084G1920, PH01000090G0510, PH01000104G0480, PH01000112G1050, PH01000118G1330, PH01000133G1150, PH01000135G0980,
PH01000139G0420, PH01000158G0060, PH01000209G0020, PH01000218G1080, PH01000243G0160, PH01000263G0270, PH01000264G0320, PH01000268G0130, PH01000270G0660, PH01000279G0220, PH01000288G0160, PH01000300G1100, PH01000306G1110, PH01000306G1120, PH01000321G0390, PH01000332G0140, PH01000345G0480, PH01000363G1030, PH01000364G0520, PH01000364G1110, PH01000374G0210, PH01000407G0060, PH01000419G0820, PH01000428G0330, PH01000431G0650,
PH01000432G0880, PH01000433G0320, PH01000439G0060, PH01000445G0440, PH01000457G0200, PH01000465G0850, PH01000533G0940, PH01000567G0350, PH01000598G0500, PH01000632G0220, PH01000664G0700, PH01000675G0100, PH01000692G0600, PH01000729G0100, PH01000734G0180, PH01000748G0300, PH01000754G0010, PH01000816G0480, PH01000873G0200, PH01000876G0080, PH01000912G0060, PH01000922G0680, PH01000926G0380, PH01000970G0620, PH01001008G0490,
PH01001033G0150, PH01001046G0060, PH01001095G0280, PH01001105G0500, PH01001170G0500, PH01001206G0610, PH01001211G0190, PH01001264G0310, PH01001285G0150, PH01001293G0010, PH01001317G0230, PH01001339G0510, PH01001427G0390, PH01001450G0410, PH01001450G0440, PH01001536G0090, PH01001546G0370, PH01001558G0310, PH01001566G0280, PH01001590G0250, PH01001592G0030, PH01001601G0060, PH01001601G0450, PH01001621G0250, PH01001643G0430,
PH01001681G0010, PH01001734G0430, PH01001775G0330, PH01001809G0330, PH01001857G0160, PH01001910G0100, PH01002017G0200, PH01002055G0300, PH01002057G0300, PH01002069G0360, PH01002076G0320, PH01002084G0140, PH01002160G0010, PH01002165G0280, PH01002197G0120, PH01002203G0040, PH01002296G0350, PH01002373G0150, PH01002405G0050, PH01002508G0110, PH01002557G0120, PH01002560G0300, PH01002570G0170, PH01002619G0140, PH01002639G0010,
PH01002727G0030, PH01002743G0180, PH01002744G0230, PH01002763G0010, PH01002996G0240, PH01003003G0230, PH01003018G0210, PH01003083G0090, PH01003147G0100, PH01003205G0030, PH01003206G0110, PH01003208G0110, PH01003247G0200, PH01003299G0050, PH01003604G0060, PH01003631G0130, PH01003769G0010, PH01003790G0160, PH01003848G0120, PH01003883G0030, PH01004026G0140, PH01004134G0080, PH01004160G0100, PH01004366G0020, PH01005076G0020,
PH01005154G0100, PH01005299G0070, PH01005322G0010, PH01005325G0010, PH01005670G0050, PH01005958G0010, PH01006846G0060, PH01007086G0020
